A KEGG organism pathway
Organism: Dickeya dianthicola (Prokaryotes > Bacteria > Enterobacteria > Dickeya)
Genes are placed on KEGG's reference pathway by orthology. The organism may not use every step.

Reaction sequence 1
Step 1: D-Glucuronate <=> D-Fructuronate (R01482, EC 5.3.1.12). Catalysed by glucuronate isomerase: DDI_0356.
Step 2: D-Fructuronate <=> D-Mannonate. D-Mannonate + NAD+ <=> D-Fructuronate + NADH + H+ (R02454, EC 1.1.1.57). Catalysed by fructuronate reductase: DDI_0558.
Step 3: D-Mannonate <=> 2-Dehydro-3-deoxy-D-gluconate. D-Mannonate <=> 2-Dehydro-3-deoxy-D-gluconate + H2O (R05606, EC 4.2.1.8). Catalysed by mannonate dehydratase: DDI_4157; mannonate dehydratase: DDI_2838.
Step 4: 2-Dehydro-3-deoxy-D-gluconate <=> 2-Dehydro-3-deoxy-6-phospho-D-gluconate. ATP + 2-Dehydro-3-deoxy-D-gluconate <=> ADP + 2-Dehydro-3-deoxy-6-phospho-D-gluconate (R01541, EC 2.7.1.45). Catalysed by 2-dehydro-3-deoxygluconokinase: DDI_4121.
Step 5: 2-Dehydro-3-deoxy-6-phospho-D-gluconate <=> Pyruvate + D-Glyceraldehyde 3-phosphate. 2-Dehydro-3-deoxy-6-phospho-D-gluconate <=> D-Glyceraldehyde 3-phosphate + Pyruvate (R05605, EC 4.1.2.14). Catalysed by 2-dehydro-3-deoxyphosphogluconate aldolase / (4S)-4-hydroxy-2-oxoglutarate aldolase: DDI_1836.

Reaction sequence 2
Step 1: D-Galacturonate <=> D-Tagaturonate (R01983, EC 5.3.1.12). Catalysed by glucuronate isomerase: DDI_0356.
Step 2: D-Tagaturonate => D-Altronate. D-Altronate + NAD+ <=> D-Tagaturonate + NADH + H+ (R02555, EC 1.1.1.58). Catalysed by tagaturonate reductase: DDI_0357.
Step 3: D-Altronate => 2-Dehydro-3-deoxy-D-gluconate. D-Altronate <=> 2-Dehydro-3-deoxy-D-gluconate + H2O (R01540, EC 4.2.1.7). Catalysed by altronate hydrolase: DDI_0358.
Step 4: 2-Dehydro-3-deoxy-D-gluconate <=> 2-Dehydro-3-deoxy-6-phospho-D-gluconate. Reaction R01541 (DDI_4121), as in step 4 of reaction sequence 1.
Step 5: 2-Dehydro-3-deoxy-6-phospho-D-gluconate <=> Pyruvate + D-Glyceraldehyde 3-phosphate. Reaction R05605 (DDI_1836), as in step 5 of reaction sequence 1.

Reaction sequence 3 (genes listed for only part of it)
Step 1: Pectin => Pectate. Pectin + n H2O <=> n Methanol + Pectate (R02362, EC 3.1.1.11). Catalysed by pectinesterase: DDI_3021, DDI_1567.
Step 2: Pectate => Digalacturonate. Pectate + H2O <=> Digalacturonate + Pectate (R02360, EC 3.2.1.15). Catalysed by polygalacturonase: DDI_0933.
Step 3: Digalacturonate => D-Galacturonate. Reaction R07413. No gene is listed for this step.

Further reactions
UDP-glucose <=> UDP-glucuronate. UDP-glucose + H2O + 2 NAD+ <=> UDP-glucuronate + 2 NADH + 2 H+ (R00286, EC 1.1.1.22). Catalysed by UDPglucose 6-dehydrogenase: DDI_1127.
D-Xylulose <=> D-Xylulose 5-phosphate. ATP + D-Xylulose <=> ADP + D-Xylulose 5-phosphate (R01639, EC 2.7.1.17). Catalysed by xylulokinase: DDI_4376.
D-Glucose 1-phosphate => UDP-glucose. UTP + D-Glucose 1-phosphate <=> Diphosphate + UDP-glucose (R00289, EC 2.7.7.9). Catalysed by UTP--glucose-1-phosphate uridylyltransferase: DDI_1128, DDI_1886.
L-Gulonate <=> D-Fructuronate. L-Gulonate + NAD+ <=> D-Fructuronate + NADH + H+ (R10848, EC 1.1.1.380). Catalysed by L-gulonate 5-dehydrogenase: DDI_2839.
L-Xylulose <=> L-Xylulose 1-phosphate. ATP + L-Xylulose <=> ADP + L-Xylulose 1-phosphate (R01902, EC 2.7.1.5). Catalysed by rhamnulokinase: DDI_0114.
L-Xylulose 1-phosphate <=> Glycerone phosphate + Glycolaldehyde (R01785, EC 4.1.2.19). Catalysed by rhamnulose-1-phosphate aldolase: DDI_0117.
D-Xylose <=> D-Xylulose (R01432, EC 5.3.1.5). Catalysed by xylose isomerase: DDI_4378.
Pectate => D-Galacturonate. Pectate + H2O <=> D-Galacturonate + Pectate (R01982, EC 3.2.1.15). Catalysed by polygalacturonase: DDI_0933.
Pectate => 4-(4-Deoxy-alpha-D-gluc-4-enuronosyl)-D-galacturonate. Pectate <=> 4-(4-Deoxy-alpha-D-gluc-4-enuronosyl)-D-galacturonate + Pectate (R02361, EC 4.2.2.2, 4.2.2.9). Catalysed by pectate lyase: DDI_3897, DDI_3898, DDI_3017, DDI_3019; pectate disaccharide-lyase: DDI_2102; pectate disaccharide-lyase: DDI_4246.
4-(4-Deoxy-alpha-D-gluc-4-enuronosyl)-D-galacturonate => 5-Dehydro-4-deoxy-D-glucuronate. 4-(4-Deoxy-alpha-D-gluc-4-enuronosyl)-D-galacturonate <=> 2 5-Dehydro-4-deoxy-D-glucuronate (R04382, EC 4.2.2.6). Catalysed by oligogalacturonide lyase: DDI_2126.
5-Dehydro-4-deoxy-D-glucuronate <=> (4S)-4,6-Dihydroxy-2,5-dioxohexanoate (R04383, EC 5.3.1.17). Catalysed by 4-deoxy-L-threo-5-hexosulose-uronate ketol-isomerase: DDI_2099.
Digalacturonate => 4-Deoxy-L-threo-hex-4-enopyranuronate. Digalacturonate <=> 4-Deoxy-L-threo-hex-4-enopyranuronate + D-Galacturonate (R13198, EC 4.2.2.6). Catalysed by oligogalacturonide lyase: DDI_2126.
4-Deoxy-L-threo-hex-4-enopyranuronate <=> 5-Dehydro-4-deoxy-D-glucuronate (R13196, EC 4.2.99.25). Catalysed by unsaturated pyranuronate lyase: DDI_2097.
2-Dehydro-3-deoxy-D-gluconate <=> (4S)-4,6-Dihydroxy-2,5-dioxohexanoate. 2-Dehydro-3-deoxy-D-gluconate + NAD+ <=> (4S)-4,6-Dihydroxy-2,5-dioxohexanoate + NADH + H+ (R01542, EC 1.1.1.127). Catalysed by 2-dehydro-3-deoxy-D-gluconate 5-dehydrogenase: DDI_2100.
D-Ribulose 5-phosphate <=> D-Xylulose 5-phosphate (R01529, EC 5.1.3.1). Catalysed by ribulose-phosphate 3-epimerase: DDI_3906.
D-Ribulose <=> D-Ribulose 5-phosphate. ATP + D-Ribulose <=> ADP + D-Ribulose 5-phosphate (R01526, EC 2.7.1.16). Catalysed by L-ribulokinase: DDI_1944.
L-Arabinose <=> L-Ribulose (R01761, EC 5.3.1.4). Catalysed by L-arabinose isomerase: DDI_1943.
L-Ribulose <=> L-Ribulose 5-phosphate. ATP + L-Ribulose <=> ADP + L-Ribulose 5-phosphate (R02439, EC 2.7.1.16). Catalysed by L-ribulokinase: DDI_1944.
L-Ribulose 5-phosphate <=> D-Xylulose 5-phosphate (R05850, EC 5.1.3.4). Catalysed by L-ribulose-5-phosphate 4-epimerase: DDI_2368.

Compounds on the reference map, across all species
Pyruvate; 2-Oxoglutarate; UDP-glucose; D-Glucose 1-phosphate; Glycerone phosphate; Glycerol; UDP-glucuronate; D-Xylose; D-Glucuronate; D-Ribulose 5-phosphate; 2-Dehydro-3-deoxy-D-gluconate; D-Arabinose; D-Xylulose 5-phosphate; L-Arabinose; Glycolaldehyde; D-Ribulose; D-Xylulose; L-Xylulose; D-Galacturonate; Xylitol; 2,5-Dioxopentanoate; Pectate; Ribitol; D-Lyxose; D-Xylonate; L-Ribulose; D-Mannonate; L-Arabitol; D-Tagaturonate; 3-Dehydro-L-gulonate; Pectin; CDP-ribitol; L-Gulonate; D-Altronate; D-Fructuronate; D-Ribitol 5-phosphate; L-Ribulose 5-phosphate; L-Lyxose; D-Arabitol; D-Xylonolactone; Digalacturonate; L-Glyceraldehyde; D-Xylono-1,4-lactone; beta-D-Glucuronoside; L-Xylulose 5-phosphate; 2-Dehydro-3-deoxy-D-xylonate; 5-Dehydro-4-deoxy-D-glucuronate; (4S)-4,6-Dihydroxy-2,5-dioxohexanoate; (4R,5S)-4,5,6-Trihydroxy-2,3-dioxohexanoate; D-Glucuronate 1-phosphate; L-Xylonate; L-Lyxonate; 4-(4-Deoxy-alpha-D-gluc-4-enuronosyl)-D-galacturonate; L-Xylulose 1-phosphate; 3-Dehydro-L-gulonate 6-phosphate; L-Galactonate; 2-Dehydro-3-deoxy-L-galactonate; D-Ribulose 1-phosphate; 4-Deoxy-L-threo-hex-4-enopyranuronate

The pathway described above: Pentose and glucuronate interconversions - Dickeya dianthicola
KEGG pathway ddq00040
Class: Metabolism > Carbohydrate metabolism

Modules complete in this genome
Glucuronate degradation, glucuronate => pyruvate + glyceraldehyde-3P (M00061)
Galacturonate degradation, bacteria, galacturonate => pyruvate + glyceraldehyde-3P (M00631)

Related pathways
Glycolysis / Gluconeogenesis; Citrate cycle (TCA cycle); Pentose phosphate pathway; Galactose metabolism; Ascorbate and aldarate metabolism; Starch and sucrose metabolism; Amino sugar and nucleotide sugar metabolism; Glycerolipid metabolism; Inositol phosphate metabolism; Riboflavin metabolism
